Pathway: Terpenoid backbone biosynthesis - Halorarum halophilum
KEGG pathway halg00900
Organism: Halorarum halophilum (Prokaryotes > Archaea > Methanobacteriota > Halorarum)
The steps and any description are KEGG's general ones. This genome's genes are matched to them by orthology.
Class: Metabolism > Metabolism of terpenoids and polyketides

C5 isoprenoid biosynthesis, mevalonate pathway, archaea (module M00849, complete in this genome)
1) Acetyl-CoA <=> Acetoacetyl-CoA. 2 Acetyl-CoA <=> CoA + Acetoacetyl-CoA (R00238, EC 2.3.1.9). Catalysed by acetyl-CoA C-acetyltransferase: HUG10_18560, HUG10_00115, HUG10_03520, HUG10_08745, HUG10_12540.
2) Acetoacetyl-CoA + Acetyl-CoA => (S)-3-Hydroxy-3-methylglutaryl-CoA. (S)-3-Hydroxy-3-methylglutaryl-CoA + CoA <=> Acetyl-CoA + H2O + Acetoacetyl-CoA (R01978, EC 2.3.3.10). Catalysed by hydroxymethylglutaryl-CoA synthase: HUG10_01830, HUG10_08740.
3) (S)-3-Hydroxy-3-methylglutaryl-CoA => (R)-Mevalonate. (R)-Mevalonate + CoA + 2 NADP+ <=> (S)-3-Hydroxy-3-methylglutaryl-CoA + 2 NADPH + 2 H+ (R02082, EC 1.1.1.34). Catalysed by hydroxymethylglutaryl-CoA reductase (NADPH): hmgA (HUG10_01610).
4) (R)-Mevalonate => (R)-5-Phosphomevalonate. ATP + (R)-Mevalonate <=> ADP + (R)-5-Phosphomevalonate (R02245, EC 2.7.1.36). Catalysed by mevalonate kinase: mvk (HUG10_04470).
5) (R)-5-Phosphomevalonate => trans-Anhydromevalonate 5-phosphate. Reaction R12894. No gene is listed for this step.
6) trans-Anhydromevalonate 5-phosphate => Isopentenyl phosphate. Reaction R12895. No gene is listed for this step.
Alternative to steps 5-6: (R)-5-Phosphomevalonate => Isopentenyl phosphate. (R)-5-Phosphomevalonate + ATP <=> Isopentenyl phosphate + ADP + Orthophosphate + CO2 (R10561, EC 4.1.1.99). Catalysed by phosphomevalonate decarboxylase: HUG10_06730.
7) From the product of step 3: (R)-Mevalonate => (R)-Mevalonate 3-phosphate. Reaction R10779. No gene is listed for this step.
8) (R)-Mevalonate 3-phosphate => (R)-Mevalonate 3,5-bisphosphate. Reaction R10780. No gene is listed for this step.
9) (R)-Mevalonate 3,5-bisphosphate => Isopentenyl phosphate. Reaction R10781. No gene is listed for this step.
10) Isopentenyl phosphate => Isopentenyl diphosphate. ATP + Isopentenyl phosphate <=> ADP + Isopentenyl diphosphate (R10093, EC 2.7.4.26). Catalysed by isopentenyl phosphate kinase: HUG10_04465.
11) Isopentenyl diphosphate <=> Dimethylallyl diphosphate (R01123, EC 5.3.3.2). Catalysed by isopentenyl-diphosphate Delta-isomerase: HUG10_09875.

C10-C20 isoprenoid biosynthesis, bacteria (module M00364, complete in this genome)
1) Dimethylallyl diphosphate + Isopentenyl diphosphate => Geranyl diphosphate. Dimethylallyl diphosphate + Isopentenyl diphosphate <=> Diphosphate + Geranyl diphosphate (R01658, EC 2.5.1.1). Catalysed by geranylgeranyl diphosphate synthase, type I: HUG10_18005, HUG10_03765.
2) Geranyl diphosphate + Isopentenyl diphosphate => trans,trans-Farnesyl diphosphate. Geranyl diphosphate + Isopentenyl diphosphate <=> Diphosphate + trans,trans-Farnesyl diphosphate (R02003, EC 2.5.1.10). Catalysed by geranylgeranyl diphosphate synthase, type I: HUG10_18005, HUG10_03765.
3) trans,trans-Farnesyl diphosphate + Isopentenyl diphosphate => Geranylgeranyl diphosphate. trans,trans-Farnesyl diphosphate + Isopentenyl diphosphate <=> Diphosphate + Geranylgeranyl diphosphate (R02061, EC 2.5.1.29). Catalysed by geranylgeranyl diphosphate synthase, type I: HUG10_18005, HUG10_03765.

Further reactions
trans,trans-Farnesyl diphosphate => di-trans,poly-cis-Undecaprenyl diphosphate. trans,trans-Farnesyl diphosphate + 8 Isopentenyl diphosphate <=> di-trans,poly-cis-Undecaprenyl diphosphate + 8 Diphosphate (R06447, EC 2.5.1.31). Catalysed by undecaprenyl diphosphate synthase: HUG10_08880.
Geranylgeranyl diphosphate => tritrans,heptacis-Undecaprenyl diphosphate. Geranylgeranyl diphosphate + 7 Isopentenyl diphosphate <=> 7 Diphosphate + tritrans,heptacis-Undecaprenyl diphosphate (R09730, EC 2.5.1.89). Catalysed by tritrans,polycis-undecaprenyl-diphosphate synthase [geranylgeranyl-diphosphate specific]: uppS (HUG10_08895).

Modules complete in this genome
C10-C20 isoprenoid biosynthesis, bacteria (M00364)
C10-C20 isoprenoid biosynthesis, archaea (M00365)
C5 isoprenoid biosynthesis, mevalonate pathway, archaea (M00849)
